One subsystem of AGORA2 Bacillus cereus Rock3 28, a genome-scale metabolic model of Bacillus cereus Rock3 28, version 2.01: 4 reactions and 9 genes.

reaction | equation | compartment | EC | gene rule | PMID
Alanyl Aminopeptidase (Cys-Gly) | L-cysteinylglycine + H2O -> L-cysteine + Glycine | cytosol | 3.4.11.1, 3.4.11.2, 3.4.11.23, 3.4.13.-, 3.4.13.18 | (Bacillus_cereus_Rock3_28__.RAST.CDS.5246 or Bacillus_cereus_Rock3_28__.RAST.CDS.1469 or Bacillus_cereus_Rock3_28__.RAST.CDS.116) or (Bacillus_cereus_Rock3_28__.RAST.CDS.4834 or Bacillus_cereus_Rock3_28__.RAST.CDS.5566) or (Bacillus_cereus_Rock3_28__.RAST.CDS.4161 or Bacillus_cereus_Rock3_28__.RAST.CDS.3734) or Bacillus_cereus_Rock3_28__.RAST.CDS.2328 | -
Gamma-Glutamylcysteine Synthetase | ATP + L-cysteine + L-glutamate -> ADP + gamma-L-Glutamyl-L-cysteine + H+ + phosphate | cytosol | 6.3.2.2 | - | -
Glutathione Synthetase | ATP + gamma-L-Glutamyl-L-cysteine + Glycine -> ADP + Reduced glutathione + H+ + phosphate | cytosol | 6.3.2.3 | Bacillus_cereus_Rock3_28__.RAST.CDS.6224 | -
Gamma-glutamyltransferase | L-cysteinylglycine + L-glutamate -> Reduced glutathione + H2O | cytosol | 2.3.2.2 | - | -

Subsystem: Glutathione metabolism